Organism: Tetracentron sinense. Proteins placed by automatic annotation (unreviewed entries).

Sub-pathway: succinate from succinyl-CoA (ligase route)
Step 1 of 1: succinate--CoA ligase (ADP-forming) (EC 6.2.1.5). Genes: HHK36_022501 (A0A834YN30)
  succinate + ATP + CoA = succinyl-CoA + ADP + phosphate [RHEA:17661]

Sub-pathway: fumarate from succinate (eukaryal route)
Step 1 of 1: succinate dehydrogenase (EC 1.3.5.1). Genes: HHK36_015734 (A0A834Z7S2), HHK36_015710 (A0A835DDX2), HHK36_008516 (A0A835DNF2)
  a quinone + succinate = fumarate + a quinol [RHEA:40523]

Not placed at a step:
Other members. Genes: HHK36_026919 (A0A834YKB3)

Pathway: tricarboxylic acid cycle (carbohydrate metabolism) in Tetracentron sinense.
